Organism: Furculomyces boomerangus. Proteins placed by automatic annotation (unreviewed entries).

Sub-pathway: sn-glycerol 3-phosphate from glycerol
Step 1 of 1: glycerol kinase (EC 2.7.1.30). Genes: BB559_004793 (A0A2T9YCP0), BB559_004106 (A0A2T9YGU0), BB559_002435 (A0A2T9YVA5)
  glycerol + ATP = sn-glycerol 3-phosphate + ADP + H(+) [RHEA:21644]

Pathway: glycerol degradation via glycerol kinase pathway (polyol metabolism) in Furculomyces boomerangus.
